Organism: Vibrio maritimus. Proteins placed by automatic annotation (unreviewed entries).

Sub-pathway: N(1)-(5-phospho-D-ribosyl)glycinamide from 5-phospho-alpha-D-ribose 1-diphosphate
Step 1 of 2: amidophosphoribosyltransferase (EC 2.4.2.14). Genes: purF (JCM19235_4416, A0A090RY51)
  5-phospho-beta-D-ribosylamine + L-glutamate + diphosphate = 5-phospho-alpha-D-ribose 1-diphosphate + L-glutamine + H2O [RHEA:14905]
Step 2 of 2: phosphoribosylamine--glycine ligase (EC 6.3.4.13). Genes: purD (JCM19235_7103, A0A090S8R5), purD (JCM19240_4591, A0A090TD02)
  5-phospho-beta-D-ribosylamine + glycine + ATP = N(1)-(5-phospho-beta-D-ribosyl)glycinamide + ADP + phosphate + H(+) [RHEA:17453]

Sub-pathway: N(2)-formyl-N(1)-(5-phospho-D-ribosyl)glycinamide from N(1)-(5-phospho-D-ribosyl)glycinamide (10-formyl THF route)
Step 1 of 1: phosphoribosylglycinamide formyltransferase 1 (EC 2.1.2.2). Genes: purN (JCM19235_1170, A0A090RZW8), purN (JCM19240_6426, A0A090T2S1)
  N(1)-(5-phospho-beta-D-ribosyl)glycinamide + (6R)-10-formyltetrahydrofolate = N(2)-formyl-N(1)-(5-phospho-beta-D-ribosyl)glycinamide + (6S)-5,6,7,8-tetrahydrofolate + H(+) [RHEA:15053]

Sub-pathway: N(2)-formyl-N(1)-(5-phospho-D-ribosyl)glycinamide from N(1)-(5-phospho-D-ribosyl)glycinamide (formate route)
Step 1 of 1: phosphoribosylglycinamide formyltransferase 2 (EC 6.3.1.21). Genes: purT (JCM19240_2573, A0A090TCQ4)
  N(1)-(5-phospho-beta-D-ribosyl)glycinamide + formate + ATP = N(2)-formyl-N(1)-(5-phospho-beta-D-ribosyl)glycinamide + ADP + phosphate + H(+) [RHEA:24829]

Sub-pathway: 5-amino-1-(5-phospho-D-ribosyl)imidazole from N(2)-formyl-N(1)-(5-phospho-D-ribosyl)glycinamide
Step 1 of 2: phosphoribosylformylglycinamidine synthase (EC 6.3.5.3). Genes: JCM19240_1588 (A0A090T889)
  N(2)-formyl-N(1)-(5-phospho-beta-D-ribosyl)glycinamide + L-glutamine + ATP + H2O = 2-formamido-N(1)-(5-O-phospho-beta-D-ribosyl)acetamidine + L-glutamate + ADP + phosphate + H(+) [RHEA:17129]
Step 2 of 2: phosphoribosylformylglycinamidine cyclo-ligase (EC 6.3.3.1). Genes: purM (JCM19235_1171, A0A090RWI2), purM (JCM19240_6427, A0A090SZ19)
  2-formamido-N(1)-(5-O-phospho-beta-D-ribosyl)acetamidine + ATP = 5-amino-1-(5-phospho-beta-D-ribosyl)imidazole + ADP + phosphate + H(+) [RHEA:23032]

Sub-pathway: 5-amino-1-(5-phospho-D-ribosyl)imidazole-4-carboxylate from 5-amino-1-(5-phospho-D-ribosyl)imidazole (N5-CAIR route)
Step 1 of 2: 5-(carboxyamino)imidazole ribonucleotide synthase (EC 6.3.4.18). Genes: purK (JCM19240_1352, A0A090TBX6)
  5-amino-1-(5-phospho-beta-D-ribosyl)imidazole + hydrogencarbonate + ATP = 5-carboxyamino-1-(5-phospho-D-ribosyl)imidazole + ADP + phosphate + 2 H(+) [RHEA:19317]
Step 2 of 2: 5-(carboxyamino)imidazole ribonucleotide mutase (EC 5.4.99.18). Genes: purE (JCM19235_3270, A0A090S8F1)
  5-carboxyamino-1-(5-phospho-D-ribosyl)imidazole + H(+) = 5-amino-1-(5-phospho-D-ribosyl)imidazole-4-carboxylate [RHEA:13193]

Sub-pathway: 5-amino-1-(5-phospho-D-ribosyl)imidazole-4-carboxamide from 5-amino-1-(5-phospho-D-ribosyl)imidazole-4-carboxylate
Step 1 of 2: phosphoribosylaminoimidazolesuccinocarboxamide synthase (EC 6.3.2.6). Genes: purC (JCM19235_299, A0A090S3G9), purC (JCM19240_1107, A0A090T615)
  5-amino-1-(5-phospho-D-ribosyl)imidazole-4-carboxylate + L-aspartate + ATP = (2S)-2-[5-amino-1-(5-phospho-beta-D-ribosyl)imidazole-4-carboxamido]succinate + ADP + phosphate + 2 H(+) [RHEA:22628]
Step 2 of 2: adenylosuccinate lyase (EC 4.3.2.2). Genes: JCM19240_3847 (A0A090TAC8)
  N(6)-(1,2-dicarboxyethyl)-AMP = fumarate + AMP [RHEA:16853]
  (2S)-2-[5-amino-1-(5-phospho-beta-D-ribosyl)imidazole-4-carboxamido]succinate = 5-amino-1-(5-phospho-beta-D-ribosyl)imidazole-4-carboxamide + fumarate [RHEA:23920]

Sub-pathway: formate from 10-formyl-5,6,7,8-tetrahydrofolate
Step 1 of 1: formyltetrahydrofolate deformylase (EC 3.5.1.10). Genes: purU (JCM19235_1586, A0A090S5G8), purU (JCM19240_1662, A0A090T8A7)
  (6R)-10-formyltetrahydrofolate + H2O = (6S)-5,6,7,8-tetrahydrofolate + formate + H(+) [RHEA:19833]

Not placed at a step:
Other members. Genes: JCM19235_7105 (A0A090S634), JCM19240_4593 (A0A090TB37), purE (JCM19240_1351, A0A090TBU8)

Pathway: IMP biosynthesis via de novo pathway (purine metabolism) in Vibrio maritimus.
